Organism: Candidatus Rhodobacter oscarellae. Proteins placed by automatic annotation (unreviewed entries).

Sub-pathway: AMP from ADP
Step 1 of 1: adenylate kinase (EC 2.7.4.3). Genes: adk (AIOL_002886, A0A0J9GWJ9)
  AMP + ATP = 2 ADP [RHEA:12973]

Sub-pathway: AMP from adenine
Step 1 of 1: adenine phosphoribosyltransferase (EC 2.4.2.7). Genes: apt (AIOL_002948, A0A0J9E5D1)
  AMP + diphosphate = 5-phospho-alpha-D-ribose 1-diphosphate + adenine [RHEA:16609]

Pathway: AMP biosynthesis via salvage pathway (purine metabolism) in Candidatus Rhodobacter oscarellae.
